Amino acid metabolism > degradation > threonine > threonine aldolase
Aquilegia oxysepala, MapMan bin assignment (PLAZA 5.0)

Identifier: 4.2.5.1
Parent bin: Amino acid metabolism > degradation > threonine

Genes assigned to this bin (1):
- Aqoxy5G00219
